Pentose phosphate pathway in Quadrisphaera granulorum

Class: Carbohydrate degradation. Proteins placed by automatic annotation (unreviewed entries).

Sub-pathway: D-glyceraldehyde 3-phosphate and beta-D-fructose 6-phosphate from D-ribose 5-phosphate and D-xylulose 5-phosphate (non-oxidative stage)
Step 2 of 3: transaldolase (EC 2.2.1.2). Genes: tal (BXY45_12233, A0A316A0C6)
  D-sedoheptulose 7-phosphate + D-glyceraldehyde 3-phosphate = D-erythrose 4-phosphate + beta-D-fructose 6-phosphate [RHEA:17053]

Sub-pathway: D-ribulose 5-phosphate from D-glucose 6-phosphate (oxidative stage)
Step 1 of 3: glucose-6-phosphate dehydrogenase (NADP(+)) (EC 1.1.1.49); glucose-6-phosphate dehydrogenase [NAD(P)(+)] (EC 1.1.1.363). Genes: zwf (BXY45_1039, A0A316AED8), zwf (BXY45_12232, A0A316AKV8)
  D-glucose 6-phosphate + NADP(+) = 6-phospho-D-glucono-1,5-lactone + NADPH + H(+) [RHEA:15841]
Step 2 of 3: 6-phosphogluconolactonase (EC 3.1.1.31). Genes: pgl (BXY45_12230, A0A315ZYT4)
  6-phospho-D-glucono-1,5-lactone + H2O = 6-phospho-D-gluconate + H(+) [RHEA:12556]
Step 3 of 3: phosphogluconate dehydrogenase (NADP(+)-dependent, decarboxylating) (EC 1.1.1.44). Genes: BXY45_102233 (A0A316ADM7)
  6-phospho-D-gluconate + NADP(+) = D-ribulose 5-phosphate + CO2 + NADPH [RHEA:10116]
